One subsystem of AGORA2 Lactobacillus gasseri ERR2221164, a genome-scale metabolic model of Lactobacillus gasseri ERR2221164, version 2.01: 10 reactions and 5 genes.
Reactions are grouped by the subsystem they have in other AGORA2 strains.

- dCMP + H2O + H+ ⇌ dUMP + Ammonium in the cytoplasm. DCMP Deaminase (EC 3.5.4.12), encoded by ERR2221164.contigs.RAST.CDS.499.
- dUMP + H2O → Deoxyuridine + phosphate in the cytoplasm. 5-Nucleotidase (dUMP) (EC 3.1.3.5, 3.1.3.89), encoded by ERR2221164.contigs.RAST.CDS.1703.
- dUTP + H2O → dUMP + H+ + Diphosphate in the cytoplasm. DUTP Diphosphatase (EC 3.6.1.-, 3.6.1.23, 3.6.1.9), encoded by ERR2221164.contigs.RAST.CDS.631.
- H2O + UMP → phosphate + Uridine in the cytoplasm. 5-Nucleotidase (UMP) (EC 3.1.3.5), encoded by ERR2221164.contigs.RAST.CDS.1703.
- phosphate + Uridine ⇌ alpha-D-Ribose 1-phosphate + uracil in the cytoplasm. Pyrimidine-Nucleoside Phosphorylase (Uracil) (EC 2.4.2.2, 2.4.2.3), encoded by ERR2221164.contigs.RAST.CDS.1731.
- dCMP + H2O → Deoxycytidine + phosphate in the cytoplasm. 5-Nucleotidase (dCMP) (EC 3.1.3.5, 3.1.3.89), encoded by ERR2221164.contigs.RAST.CDS.1703.
- Deoxycytidine + H2O + H+ → Deoxyuridine + Ammonium in the cytoplasm. Deoxycytidine Deaminase (EC 3.5.4.5), encoded by ERR2221164.contigs.RAST.CDS.1725.
- CMP + H2O → Cytidine + phosphate in the cytoplasm. 5-Nucleotidase (CMP) (EC 3.1.3.5, 3.1.3.91), encoded by ERR2221164.contigs.RAST.CDS.1703.
- Cytidine + H2O + H+ → Ammonium + Uridine in the cytoplasm. Cytidine Deaminase (EC 3.5.4.5), encoded by ERR2221164.contigs.RAST.CDS.1725.
- dTMP + H2O → phosphate + Thymidine in the cytoplasm. 5-Nucleotidase (dTMP) (EC 3.1.3.35, 3.1.3.5, 3.1.3.89), encoded by ERR2221164.contigs.RAST.CDS.1703.

Subsystem: Pyrimidine catabolism